Organism: Cetobacterium ceti. Proteins placed by automatic annotation (unreviewed entries).

Member: tRNA-guanosine(34) preQ1 transglycosylase (EC 2.4.2.29). Genes: tgt (SAMN02745174_00197, A0A1T4JZA2)
  7-aminomethyl-7-carbaguanine + guanosine(34) in tRNA = 7-aminomethyl-7-carbaguanosine(34) in tRNA + guanine [RHEA:24104]
Member: S-adenosylmethionine:tRNA ribosyltransferase-isomerase (EC 2.4.99.17). Genes: queA (SAMN02745174_00668, A0A1T4KYT0)
  7-aminomethyl-7-carbaguanosine(34) in tRNA + S-adenosyl-L-methionine = epoxyqueuosine(34) in tRNA + adenine + L-methionine + 2 H(+) [RHEA:32155]
Member: epoxyqueuosine reductase (EC 1.17.99.6). Genes: queH (SAMN02745174_01239, A0A1T4MIK1)
  epoxyqueuosine(34) in tRNA + AH2 = queuosine(34) in tRNA + A + H2O [RHEA:32159]

Pathway: tRNA-queuosine biosynthesis (trna modification) in Cetobacterium ceti.
